One subsystem of Hypericibacter-adhaerens (paromita98/RECONSTRUCTION-OF-GENOME-SCALE-METABOLIC-MODEL), a genome-scale metabolic model of Hypericibacter adhaerens: 3 reactions.

- GDP-mannose <-> GDP-L-galactose in the cytosol. GDPmannose 3,5-epimerase (EC 5.1.3.18), no gene assigned.
- Phosphate + H+ + GDP-L-galactose -> GDP + L-Galactose 1-phosphate in the cytosol. rxn07493 (EC 2.7.7.69), no gene assigned.
- GDP-mannose <-> GDP-L-gulose in the cytosol. rxn07487 (EC 5.1.3.18), no gene assigned.

Subsystem: VTC2 cycle